MapMan bin: Coenzyme metabolism > iron-sulfur cluster assembly machinery > plastidial SUF system > assembly phase > SUF-SE sulfur transfer complex > cysteine desulfurase activator component SUF-E2/3
Species: Salvia bowleyana
Database: MapMan bin assignment (PLAZA 5.0)
Identifier: 7.11.1.1.2.3
Parent bin: Coenzyme metabolism > iron-sulfur cluster assembly machinery > plastidial SUF system > assembly phase > SUF-SE sulfur transfer complex

Genes assigned to this bin (3):
- SalBow5G3182
- SalBow5G4295
- SalBow8G3721
